One subsystem of EMBL GEMs Flavobacterium akiainvivens IK 1, a genome-scale metabolic model of Flavobacterium akiainvivens IK 1: 3 reactions and 1 gene.
The model file names no subsystems; reactions are grouped by the subsystem or pathway that their identifiers have in BiGG, VMH, KEGG or MetaCyc, so a group may be only a fragment of its pathway.

1. Mevalonate kinase  atp, EC 2.7.1.36
   ATP + R Mevalonate => ADP + H+ + R 5 Phosphomevalonate  (cytosol)

2. Phosphomevalonate kinase, EC 2.7.4.2
   ATP + R 5 Phosphomevalonate => ADP + R 5 Diphosphomevalonate  (cytosol)

3. Diphosphomevalonate decarboxylase, EC 4.1.1.33
   ATP + R 5 Diphosphomevalonate => ADP + CO2 + Isopentenyl diphosphate + Phosphate  (cytosol)
   Genes: WP_054408280.1

Subsystem: Sterol Biosynthesis